CDP-diacylglycerol biosynthesis in Fusarium zealandicum

Class: Phospholipid metabolism. Proteins placed by automatic annotation (unreviewed entries).

Sub-pathway: CDP-diacylglycerol from sn-glycerol 3-phosphate
Step 3 of 3: phosphatidate cytidylyltransferase (EC 2.7.7.41). Genes: FZEAL_7354 (A0A8H4XIK2)
  a 1,2-diacyl-sn-glycero-3-phosphate + CTP + H(+) = a CDP-1,2-diacyl-sn-glycerol + diphosphate [RHEA:16229]

Not placed at a step:
Other members. Genes: FZEAL_3900 (A0A8H4UNH8)
